Organism: Carpinus fangiana
Source: MapMan bin assignment (PLAZA 5.0)

Genes assigned to this bin (1):
- Cfa003165

MapMan bin: Protein homeostasis > autophagy > nucleation complexes > regulatory kinase component VPS15
Identifier: 19.3.2.4
Parent bin: Protein homeostasis > autophagy > nucleation complexes
